NADH dehydrogenase in Rhodoplanes Z2-YC6860

Genome GCF_001579845.1 (Alphaproteobacteria); 15 of 15 orthologous groups present.

- NuoB, NADH:ubiquinone oxidoreductase 20 kD subunit (chain B) or related Fe-S oxidoreductase (COG0377; EC 7.1.1.2): RHPLAN_RS20935 (WP_068021500.1, 191 aa)
  a ubiquinone + NADH + 5 H(+)(in) = a ubiquinol + NAD(+) + 4 H(+)(out)
- NuoD, NADH:ubiquinone oxidoreductase 49 kD subunit (chain D) (COG0649; EC 7.1.1.2): RHPLAN_RS20955 (WP_068021509.1, 395 aa)
  a ubiquinone + NADH + 5 H(+)(in) = a ubiquinol + NAD(+) + 4 H(+)(out)
- NuoK, NADH:ubiquinone oxidoreductase subunit 11 or 4L (chain K) (COG0713; EC 7.1.1.2): RHPLAN_RS20990 (WP_068021523.1, 102 aa)
  a ubiquinone + NADH + 5 H(+)(in) = a ubiquinol + NAD(+) + 4 H(+)(out)
- NuoA, NADH:ubiquinone oxidoreductase subunit 3 (chain A) (COG0838; EC 7.1.1.2): RHPLAN_RS20930 (WP_068021498.1, 121 aa)
  a ubiquinone + NADH + 5 H(+)(in) = a ubiquinol + NAD(+) + 4 H(+)(out)
- NuoJ, NADH:ubiquinone oxidoreductase subunit 6 (chain J) (COG0839; EC 7.1.1.2): RHPLAN_RS20985 (WP_068021521.1, 204 aa)
  a ubiquinone + NADH + 5 H(+)(in) = a ubiquinol + NAD(+) + 4 H(+)(out)
- NuoC, NADH:ubiquinone oxidoreductase 27 kD subunit (chain C) (COG0852; EC 7.1.1.2): RHPLAN_RS20945 (WP_068021505.1, 201 aa)
  a ubiquinone + NADH + 5 H(+)(in) = a ubiquinol + NAD(+) + 4 H(+)(out)
- NuoH, NADH:ubiquinone oxidoreductase subunit 1 (chain H) (COG1005; EC 7.1.1.2): RHPLAN_RS20975 (WP_068021517.1, 344 aa)
  a ubiquinone + NADH + 5 H(+)(in) = a ubiquinol + NAD(+) + 4 H(+)(out)
- NuoN, NADH:ubiquinone oxidoreductase subunit 2 (chain N) (COG1007; EC 7.1.1.2): RHPLAN_RS21005 (WP_068021529.1, 474 aa)
  a ubiquinone + NADH + 5 H(+)(in) = a ubiquinol + NAD(+) + 4 H(+)(out)
- NuoM, NADH:ubiquinone oxidoreductase subunit 4 (chain M) (COG1008; EC 7.1.1.2): RHPLAN_RS21000 (WP_068021527.1, 501 aa)
  a ubiquinone + NADH + 5 H(+)(in) = a ubiquinol + NAD(+) + 4 H(+)(out)
- NuoL, Membrane H+-translocase/NADH:ubiquinone oxidoreductase subunit 5 (chain L)/Multisubunit Na+/H+ antiporter, MnhA subunit (COG1009; EC 7.1.1.2): RHPLAN_RS20995 (WP_068021525.1, 697 aa), RHPLAN_RS30700 (WP_068026523.1, 977 aa)
  a ubiquinone + NADH + 5 H(+)(in) = a ubiquinol + NAD(+) + 4 H(+)(out)
- NuoG, NADH dehydrogenase/NADH:ubiquinone oxidoreductase 75 kD subunit (chain G) (COG1034; EC 7.1.1.2): RHPLAN_RS20970 (WP_068021515.1, 693 aa)
  a ubiquinone + NADH + 5 H(+)(in) = a ubiquinol + NAD(+) + 4 H(+)(out)
- NuoI, Formate hydrogenlyase subunit 6/NADH:ubiquinone oxidoreductase 23 kD subunit (chain I) (COG1143; EC 7.1.1.2): RHPLAN_RS18155 (WP_068020489.1, 82 aa), RHPLAN_RS20980 (WP_068021519.1, 162 aa), RHPLAN_RS22315 (WP_068031665.1, 600 aa)
  a ubiquinone + NADH + 5 H(+)(in) = a ubiquinol + NAD(+) + 4 H(+)(out)
- NuoF, NADH:ubiquinone oxidoreductase, NADH-binding 51 kD subunit (chain F) (COG1894; EC 7.1.1.2): RHPLAN_RS07135 (WP_068015290.1, 574 aa), RHPLAN_RS20965 (WP_068021513.1, 440 aa)
  a ubiquinone + NADH + 5 H(+)(in) = a ubiquinol + NAD(+) + 4 H(+)(out)
- NuoE, NADH:ubiquinone oxidoreductase 24 kD subunit (chain E) (COG1905; EC 7.1.1.2): RHPLAN_RS07135 (WP_068015290.1, 574 aa), RHPLAN_RS20960 (WP_068021511.1, 204 aa)
  a ubiquinone + NADH + 5 H(+)(in) = a ubiquinol + NAD(+) + 4 H(+)(out)
- NDUFA12, NADH:ubiquinone oxidoreductase NDUFA12 subunit (Leigh syndrome) (COG3761): RHPLAN_RS23695 (WP_068022852.1, 136 aa)
